Prephenate biosynthesis in Robbsia andropogonis

Class: Metabolic intermediate biosynthesis. Proteins placed by automatic annotation (unreviewed entries).

Sub-pathway: prephenate from chorismate
Step 1 of 1: chorismate mutase (EC 5.4.99.5). Genes: WM40_12485 (A0A0F5JZP2)
  chorismate = prephenate [RHEA:13897]
Step 1 of 1: chorismate mutase (EC 5.4.99.5); prephenate dehydratase (EC 4.2.1.51). Genes: WM40_22355 (A0A0F5JUT2)
  chorismate = prephenate [RHEA:13897]
  prephenate + H(+) = 3-phenylpyruvate + CO2 + H2O [RHEA:21648]
